Pentose and glucuronate interconversions in Naegleria gruberi strain NEG-M
Subsystem of Path2Models BMID000000141642, a genome-scale metabolic model of Naegleria gruberi strain NEG-M. It holds 6 reactions and 8 genes.
The model assigns no subsystems; reactions are grouped by the KEGG pathway of their KEGG reaction, so a group may be only a fragment of its pathway. Arrows are two-way because the pipeline did not curate directions.

- D-xylulose 5-phosphate(2-) <-> D-ribulose 5-phosphate(2-) in the intracellular. D-Ribulose-5-phosphate 3-epimerase (EC 5.1.3.1), encoded by NAEGRDRAFT_30757. KEGG R01529.
- H(+) + D-xylulose 5-phosphate(2-) + ADP <-> ATP + D-Xylulose in the intracellular. ATP:D-xylulose 5-phosphotransferase (EC 2.7.1.17), encoded by NAEGRDRAFT_31853. KEGG R01639.
- H(+) + diphosphate(3-) + UDP-D-glucose(2-) <-> H(+) + UTP (3-) + alpha-D-glucose 1-phosphate(2-) in the intracellular. UTP:alpha-D-glucose-1-phosphate uridylyltransferase (EC 2.7.7.9), encoded by NAEGRDRAFT_81056. KEGG R00289.
- H2O + UDP-D-glucose(2-) + 2 NAD(+) <-> 3 H(+) + 2 NADH(2-) + UDP-alpha-D-glucuronate(3-) in the intracellular. UDP-glucose:NAD+ 6-oxidoreductase (EC 1.1.1.22), encoded by NAEGRDRAFT_58202 or NAEGRDRAFT_61772. KEGG R00286.
- H(+) + D-xylono-1,5-lactone + NADPH <-> D-xylose + NADP(+) in the intracellular. D-xylose:NADP+ 1-oxidoreductase (EC 1.1.1.179, 1.1.1.47, 1.3.1.20), encoded by NAEGRDRAFT_56213. KEGG R01430.
- H2O + NADP(+) + 2,5-dioxopentanoate <-> 2 H(+) + 2-oxoglutarate + NADPH in the intracellular. 2,5-dioxopentanoate:NADP+ 5-oxidoreductase (EC 1.2.1.-, 1.2.1.26, 1.2.1.3), encoded by NAEGRDRAFT_39494 or NAEGRDRAFT_81202. KEGG R00264.